Organism: Oleiagrimonas citrea. Proteins placed by automatic annotation (unreviewed entries).

Sub-pathway: spermidine from putrescine
Step 1 of 1: spermidine synthase (EC 2.5.1.16). Genes: speE (HF690_14410, A0A846ZRK8)
  S-adenosyl 3-(methylsulfanyl)propylamine + putrescine = S-methyl-5'-thioadenosine + spermidine + H(+) [RHEA:12721]

Pathway: spermidine biosynthesis (amine and polyamine biosynthesis) in Oleiagrimonas citrea.
